Riboflavin biosynthesis in Cryobacterium luteum

Class: Cofactor biosynthesis. Proteins placed by automatic annotation (unreviewed entries).

Sub-pathway: 2-hydroxy-3-oxobutyl phosphate from D-ribulose 5-phosphate
Step 1 of 1: 3,4-dihydroxy-2-butanone-4-phosphate synthase (EC 4.1.99.12); GTP cyclohydrolase II (EC 3.5.4.25). Genes: ribA (E3O10_03025, A0A1H8J0U3)
  D-ribulose 5-phosphate = (2S)-2-hydroxy-3-oxobutyl phosphate + formate + H(+) [RHEA:18457]
  GTP + 4 H2O = 2,5-diamino-6-hydroxy-4-(5-phosphoribosylamino)-pyrimidine + formate + 2 phosphate + 3 H(+) [RHEA:23704]

Sub-pathway: 5-amino-6-(D-ribitylamino)uracil from GTP
Step 2 of 4: diaminohydroxyphosphoribosylaminopyrimidine deaminase (EC 3.5.4.26); 5-amino-6-(5-phosphoribosylamino)uracil reductase (EC 1.1.1.193). Genes: ribD (E3O10_03035, A0A5F0DBC3)
  2,5-diamino-6-hydroxy-4-(5-phosphoribosylamino)-pyrimidine + H2O + H(+) = 5-amino-6-(5-phospho-D-ribosylamino)uracil + NH4(+) [RHEA:21868]
  5-amino-6-(5-phospho-D-ribitylamino)uracil + NADP(+) = 5-amino-6-(5-phospho-D-ribosylamino)uracil + NADPH + H(+) [RHEA:17845]

Sub-pathway: riboflavin from 2-hydroxy-3-oxobutyl phosphate and 5-amino-6-(D-ribitylamino)uracil
Step 1 of 2: 6,7-dimethyl-8-ribityllumazine synthase (EC 2.5.1.78). Genes: ribH (E3O10_03020, A0A1H8J1Y4)
  (2S)-2-hydroxy-3-oxobutyl phosphate + 5-amino-6-(D-ribitylamino)uracil = 6,7-dimethyl-8-(1-D-ribityl)lumazine + phosphate + 2 H2O + H(+) [RHEA:26152]
